Gut microbiome atlas model msp_1993: Glyoxylate and dicarboxylate metabolism
Organism: unclassified Clostridiales 5 (metagenomic species pangenome msp_1993)
7 reactions.
The model file names no subsystems; reactions are grouped by the subsystem or pathway that their identifiers have in BiGG, VMH, KEGG or MetaCyc, so a group may be only a fragment of its pathway.

- NAD + Formate -> NADH + CO2 in the cytosol. Formate:NAD+ oxidoreductase (EC 1.2.1.2), no gene assigned.
- H2O + 2-Phosphoglycolate -> Phosphate + H+ + Glycolate in the cytosol. 2-Phosphoglycolate phosphohydrolase (EC 3.1.3.18), no gene assigned.
- O2 + Glycolate -> H2O2 + Glyoxalate in the cytosol. (S)-2-Hydroxy-acid:oxygen 2-oxidoreductase (EC 1.1.3.15), no gene assigned.
- NAD + 1,2-Ethanediol <-> NADH + H+ + Glycolaldehyde in the cytosol. Glycol:NAD+ oxidoreductase (EC 1.1.1.77), no gene assigned.
- H2O + NAD + Glycolaldehyde -> NADH + 2 H+ + Glycolate in the cytosol. glycolaldehyde:NAD+ oxidoreductase (EC 1.2.1.21), no gene assigned.
- (R)-3-Hydroxybutanoyl-CoA <-> H2O + Crotonyl-CoA in the cytosol. (3R)-3-Hydroxybutanoyl-CoA hydro-lyase (EC 4.2.1.55), no gene assigned.
- 2-Oxoglutarate + L-Glutamine + 2 H+ + 2 Reducedferredoxin -> 2 L-Glutamate + 2 Oxidizedferredoxin in the cytosol. L-Glutamate:ferredoxin oxidoreductase (transaminating) (EC 1.4.7.1), no gene assigned.